Carbohydrate metabolism > trehalose metabolism > trehalase
Petunia axillaris, MapMan bin assignment (PLAZA 5.0)

Identifier: 3.3.3
Parent bin: Carbohydrate metabolism > trehalose metabolism

Genes assigned to this bin (1):
- Peaxi162Scf00074g00435
